Polyketide sugar unit biosynthesis in Caulobacter sp. (strain K31)
Subsystem of Path2Models BMID000000140986, a genome-scale metabolic model of Caulobacter sp. (strain K31). It holds 4 reactions and 9 genes.
The model assigns no subsystems; reactions are grouped by the KEGG pathway of their KEGG reaction, so a group may be only a fragment of its pathway. Arrows are two-way because the pipeline did not curate directions.

- H(+) + dTDP-4-dehydro-6-deoxy-L-mannose(2-) + NADPH <-> NADP(+) + dTDP-6-deoxy-beta-L-mannose in the intracellular. dTDP-6-deoxy-L-talose:NADP+ 4-oxidoreductase (EC 1.1.1.133, 1.1.1.134), encoded by Caul_4911 or MetaCyc_GH0Y_4964_MONOMER.
- dTDP-4-dehydro-6-deoxy-L-mannose(2-) <-> dTDP-4-dehydro-6-deoxy-alpha-D-glucose in the intracellular. dTDP-4-dehydro-6-deoxy-D-glucose 3,5-epimerase (EC 5.1.3.13), encoded by Caul_4942 or MetaCyc_GH0Y_4976_MONOMER or MetaCyc_GH0Y_4995_MONOMER.
- H2O + dTDP-4-dehydro-6-deoxy-alpha-D-glucose <-> dTDP-alpha-D-glucose in the intracellular. dTDPglucose 4,6-hydro-lyase (EC 4.2.1.46), encoded by Caul_4912 or MetaCyc_GH0Y_4965_MONOMER.
- H(+) + diphosphate(3-) + dTDP-alpha-D-glucose <-> H(+) + dTTP(3-) + alpha-D-glucose 1-phosphate(2-) in the intracellular. dTTP:alpha-D-glucose-1-phosphate thymidylyltransferase (EC 2.7.7.24, 2.7.7.33), encoded by Caul_4910 or MetaCyc_GH0Y_4963_MONOMER.

Genes: Caul_4911, MetaCyc_GH0Y_4964_MONOMER, Caul_4942, MetaCyc_GH0Y_4976_MONOMER, MetaCyc_GH0Y_4995_MONOMER, Caul_4912, MetaCyc_GH0Y_4965_MONOMER, Caul_4910, MetaCyc_GH0Y_4963_MONOMER